# C5-Branched dibasic acid metabolism - Microbacterium proteolyticum
KEGG pathway mprl00660
Organism: Microbacterium proteolyticum (Prokaryotes > Bacteria > Actinomycetota > Microbacterium)
Derived from the reference map by orthology, which does not show that the pathway is active here.
Only part of this genome's gene assignments is listed here.
Class: Metabolism > Carbohydrate metabolism

[Reactions]
- (R)-2-Methylmalate <=> 2-Methylmaleate. (R)-2-Methylmalate <=> 2-Methylmaleate + H2O (R03896, EC 4.2.1.35). Catalysed by 3-isopropylmalate/(R)-2-methylmalate dehydratase large subunit: leuC (AB0870_09495); 3-isopropylmalate/(R)-2-methylmalate dehydratase small subunit: leuD (AB0870_09490).
- 2-Methylmaleate <=> D-erythro-3-Methylmalate. 2-Methylmaleate + H2O <=> D-erythro-3-Methylmalate (R03898, EC 4.2.1.35). Catalysed by 3-isopropylmalate/(R)-2-methylmalate dehydratase large subunit: leuC; 3-isopropylmalate/(R)-2-methylmalate dehydratase small subunit: leuD.
- Pyruvate => (S)-2-Acetolactate. (S)-2-Acetolactate + CO2 <=> 2 Pyruvate (R00226, EC 2.2.1.6). Catalysed by acetolactate synthase I/III small subunit: ilvN (AB0870_09670).
- Itaconate <=> Itaconyl-CoA. ATP + Itaconate + CoA <=> ADP + Orthophosphate + Itaconyl-CoA (R02404, EC 6.2.1.5). Catalysed by succinyl-CoA synthetase alpha subunit: sucD (AB0870_03690); succinyl-CoA synthetase beta subunit: sucC (AB0870_03685).
